One subsystem of EMBL GEMs Saccharibacter floricola DSM 15669, a genome-scale metabolic model of Saccharibacter floricola DSM 15669: 34 reactions and 18 genes.
The model file names no subsystems; reactions are grouped by the subsystem or pathway that their identifiers have in BiGG, VMH, KEGG or MetaCyc, so a group may be only a fragment of its pathway.

reaction | equation | compartment | EC | gene rule | PMID
3-deoxy -D-manno-octulosonic -acid 8-phosphate synthase | D-Arabinose 5-phosphate + H2O + Phosphoenolpyruvate → 3-Deoxy-D-manno-octulosonate 8-phosphate + Phosphate | cytosol | 2.5.1.55 | WP_018979334.1 | -
3-deoxy-manno-octulosonate-8-phosphatase | H2O + 3-Deoxy-D-manno-octulosonate 8-phosphate → 3-Deoxy-D-manno-2-octulosonate + Phosphate | cytosol | 3.1.3.45 | - | -
3-deoxy-manno-octulosonate cytidylyltransferase | CTP + 3-Deoxy-D-manno-2-octulosonate → CMP-3-deoxy-D-manno-octulosonate + Diphosphate | cytosol | 2.7.7.38 | WP_018979306.1 | -
3-deoxy-D-manno-octulosonic acid transferase | CMP-3-deoxy-D-manno-octulosonate + 2,3,2'3'-Tetrakis(beta-hydroxymyristoyl)-D-glucosaminyl-1,6-beta-D-glucosamine 1,4'-bisphosphate → CMP + H+ + KDO-lipid IV(A) | cytosol | 2.4.99.12 | WP_018979565.1 | -
3-deoxy-D-manno-octulosonic acid transferase | CMP-3-deoxy-D-manno-octulosonate + KDO-lipid IV(A) → CMP + H+ + KDO(2)-lipid IV(A) | cytosol | 2.4.99.13 | WP_018979565.1 | -
Endotoxin Synthesis (lauroyl transferase) | Dodecanoyl-ACP (n-C12:0ACP) + KDO(2)-lipid IV(A) → Acyl carrier protein + KDO(2)-lipid IV(A) with laurate | cytosol | 2.3.1.241 | WP_026294114.1 | -
UDP-N-acetylglucosamine acyltransferase | (R)-3-Hydroxytetradecanoyl-[acyl-carrier protein] + UDP-N-acetyl-D-glucosamine ⇌ Acyl carrier protein + UDP-3-O-(3-hydroxytetradecanoyl)-N-acetylglucosamine | cytosol | 2.3.1.129 | WP_026294047.1 or (WP_018979519.1 and WP_026294047.1) | -
UDP-3-O-acetylglucosamine deacetylase | H2O + UDP-3-O-(3-hydroxytetradecanoyl)-N-acetylglucosamine → Acetate + UDP-3-O-(3-hydroxytetradecanoyl)-D-glucosamine | cytosol | 3.5.1.108 | WP_018979704.1 | -
UDP-3-O-(3-hydroxymyristoyl)glucosamine acyltransferase | (R)-3-Hydroxytetradecanoyl-[acyl-carrier protein] + UDP-3-O-(3-hydroxytetradecanoyl)-D-glucosamine → Acyl carrier protein + H+ + UDP-2,3-bis(3-hydroxytetradecanoyl)glucosamine | cytosol | 2.3.1.191 | WP_018979178.1 | -
Lipid A disaccaride synthase | 2,3-Bis(3-hydroxytetradecanoyl)-beta-D-glucosaminyl 1-phosphate + UDP-2,3-bis(3-hydroxytetradecanoyl)glucosamine → H+ + Lipid A Disaccharide + UDP | cytosol | 2.4.1.182 | WP_018980282.1 | -
Tetraacyldisaccharide 4'kinase | ATP + Lipid A Disaccharide → ADP + H+ + 2,3,2'3'-Tetrakis(beta-hydroxymyristoyl)-D-glucosaminyl-1,6-beta-D-glucosamine 1,4'-bisphosphate | cytosol | 2.7.1.130 | WP_018979566.1 | -
UDP-sugar hydrolase | H2O + UDP-2,3-bis(3-hydroxytetradecanoyl)glucosamine → 2 H+ + 2,3-Bis(3-hydroxytetradecanoyl)-beta-D-glucosaminyl 1-phosphate + UMP | cytosol | 3.6.1.54 | - | -
Endotoxin Synthesis (myristoyl transferase) | KDO(2)-lipid IV(A) with laurate + Myristoyl-ACP (n-C14:0ACP) → Acyl carrier protein + KDO(2)-lipid (A) | cytosol | 2.3.1.243 | - | -
Heptosyltransferase I (LPS core synthesis) | ADP-L-glycero-D-manno-heptose + KDO(2)-lipid (A) → ADP + H+ + Heptosyl-kdo2-lipidA | cytosol | 2.4 | - | -
Heptosyltransferase II (LPS core synthesis) | ADP-L-glycero-D-manno-heptose + Heptosyl-kdo2-lipidA → ADP + H+ + Heptosyl-heptosyl-kdo2-lipidA | cytosol | 2 | WP_018979582.1 or WP_018980112.1 | -
LPS heptose kinase I (LPS core synthesis) | ATP + Heptosyl-heptosyl-kdo2-lipidA → ADP + H+ + Phospho-heptosyl-heptosyl-kdo2-lipidA | cytosol | - | - | -
Heptosyltransferase III (LPS core synthesis) | ADP-L-glycero-D-manno-heptose + Phospho-heptosyl-heptosyl-kdo2-lipidA → ADP + H+ + Heptosyl-phospho-heptosyl-heptosyl-kdo2-lipidA | cytosol | - | WP_018979779.1 | -
LPS heptose kinase II (LPS core synthesis) | ATP + Heptosyl-phospho-heptosyl-heptosyl-kdo2-lipidA → ADP + H+ + Phospho-heptosyl-phospho-heptosyl-heptosyl-kdo2-lipidA | cytosol | - | - | -
3-deoxy-D-manno-octulosonic acid transferase III (LPS core biosynthesis) | CMP-3-deoxy-D-manno-octulosonate + Phospho-heptosyl-phospho-heptosyl-heptosyl-kdo2-lipidA → CMP + H+ + Kdo-phospho-heptosyl-phospho-heptosyl-heptosyl-kdo2-lipidA | cytosol | - | - | -
Rhamnosyltransferase I (LPS core biosynthesis) | DTDP-L-rhamnose + Kdo-phospho-heptosyl-phospho-heptosyl-heptosyl-kdo2-lipidA → DTDP + H+ + Inner core oligosaccharide lipid A (E coli) | cytosol | - | - | -
Glucosyltransferase I (LPS core synthesis) | Inner core oligosaccharide lipid A (E coli) + UDPglucose → Glucosyl-inner core oligosaccharide lipid A + H+ + UDP | cytosol | - | - | -
Galactosyltransferase I (LPS core synthesis) | Glucosyl-inner core oligosaccharide lipid A + UDPglucose → Galactosyl-glucosyl-inner core oligosaccharide lipid A + H+ + UDP | cytosol | - | - | -
Glucosyltransferase II (LPS core synthesis) | Galactosyl-glucosyl-inner core oligosaccharide lipid A + UDPglucose → Glucosyl-galactosyl-glucosyl-inner core oligosaccharide lipid A + H+ + UDP | cytosol | - | - | -
Glucosyltransferase III (LPS core synthesis) | Glucosyl-galactosyl-glucosyl-inner core oligosaccharide lipid A + UDPglucose → Glucosyl-glucosyl-galactosyl-glucosyl-inner core oligosaccharide lipid A + H+ + UDP | cytosol | - | WP_018979089.1 or WP_018979826.1 | -
Heptosyltransferase IV (LPS core synthesis) | ADP-L-glycero-D-manno-heptose + Glucosyl-glucosyl-galactosyl-glucosyl-inner core oligosaccharide lipid A → ADP + Core oligosaccharide lipid A + H+ | cytosol | 2.4.1.56 | - | -
Core oligosaccharide lipid A transport via ABC system (periplasm) | ATP [cytosol] + Core oligosaccharide lipid A [cytosol] + H2O [cytosol] → ADP [cytosol] + H+ [cytosol] + Phosphate [cytosol] + Core oligosaccharide lipid A [periplasm] | several | - | WP_018980224.1 | -
Core oligosaccharide lipid A transport via vector (periplasm to extracellular) | Core oligosaccharide lipid A [periplasm] → Core oligosaccharide lipid A [extracellular space] | several | - | - | -
Lipid A transport via ABC system (periplasm) | ATP [cytosol] + H2O [cytosol] + KDO(2)-lipid (A) [cytosol] → ADP [cytosol] + H+ [cytosol] + Phosphate [cytosol] + KDO(2)-lipid (A) [periplasm] | several | - | WP_018980224.1 | -
Lipid A transport via vector (periplasm to extracellular) | KDO(2)-lipid (A) [periplasm] → KDO(2)-lipid (A) [extracellular space] | several | - | - | -
Sedoheptulose 7-phosphate isomerase | Sedoheptulose 7-phosphate → D-Glycero-D-manno-heptose 7-phosphate | cytosol | 5.3.1.28 | - | -
D-glycero-D-manno-heptose 7-phosphate kinase | ATP + D-Glycero-D-manno-heptose 7-phosphate → ADP + D-Glycero-D-manno-heptose 1,7-bisphosphate + H+ | cytosol | - | WP_018981035.1 | -
D-glycero-D-manno-heptose 1,7-bisphosphate phosphatase | D-Glycero-D-manno-heptose 1,7-bisphosphate + H2O → D-Glycero-D-manno-heptose 1-phosphate + Phosphate | cytosol | - | - | -
D-glycero-D-manno-hepose 1-phosphate adenyltransferase | ATP + D-Glycero-D-manno-heptose 1-phosphate + H+ → ADP-D-glycero-D-manno-heptose + Diphosphate | cytosol | 2.7.7.70 | WP_018981035.1 | -
ADP-D-glycero-D-manno-heptose epimerase | ADP-D-glycero-D-manno-heptose → ADP-L-glycero-D-manno-heptose | cytosol | 5.1.3.20 | WP_018979945.1 | -

Subsystem: Lipopolysaccharide Biosynthesis / Recycling